Citric Acid Cycle in Thiobacillus thioparus DSM 505
Subsystem of EMBL GEMs Thiobacillus thioparus DSM 505, a genome-scale metabolic model of Thiobacillus thioparus DSM 505. It holds 7 reactions and 6 genes.
The model file names no subsystems; reactions are grouped by the subsystem or pathway that their identifiers have in BiGG, VMH, KEGG or MetaCyc, so a group may be only a fragment of its pathway.

reaction | equation | compartment | EC | gene rule | PMID
AKGDb: Oxoglutarate dehydrogenase (dihydrolipoamide S-succinyltransferase) | CoA + S Succinyldihydrolipoamide → Succinyl-CoA + Dihydrolipoamide | cytosol | 2.3.1.61 | WP_018508365.1 | -
SUCOAS: Succinyl-CoA synthetase (ADP-forming) | ATP + CoA + Succinate ⇌ ADP + Phosphate + Succinyl-CoA | cytosol | 6.2.1.5 | WP_018507635.1 and WP_018507636.1 | -
CS: Citrate synthase | Acetyl-CoA + H2O + Oxaloacetate → Citrate + CoA + H+ | cytosol | 2.3.3.3 | WP_018508363.1 | -
ACONT: Aconitase | Citrate ⇌ Isocitrate | cytosol | 4.2.1.3 | WP_018507719.1 | -
ACONTb: Aconitase (half-reaction B, Isocitrate hydro-lyase) | Cis-Aconitate + H2O ⇌ Isocitrate | cytosol | 4.2.1.3 | WP_018507719.1 | -
ICDHyr: Isocitrate dehydrogenase (NADP) | Isocitrate + NADP+ ⇌ 2-Oxoglutarate + CO2 + NADPH | cytosol | 1.1.1.42 | WP_018507672.1 | -
ACONTa: Aconitase (half-reaction A, Citrate hydro-lyase) | Citrate ⇌ Cis-Aconitate + H2O | cytosol | 4.2.1.3 | WP_018507719.1 | -

Genes: WP_018507719.1, WP_018508365.1, WP_018508363.1, WP_018507672.1, WP_018507635.1, WP_018507636.1